A KEGG organism pathway
Organism: Prosthecochloris sp. GSB1 (Prokaryotes > Bacteria > Chlorobiota > Prosthecochloris)
Derived from the reference map by orthology, which does not show that the pathway is active here.

Reactions
* Phenylacetic acid => Phenylacetyl-CoA. ATP + Phenylacetic acid + CoA <=> AMP + Diphosphate + Phenylacetyl-CoA (R02539, EC 6.2.1.30). Catalysed by phenylacetate-CoA ligase: CHL67_04560.
* Phenylpyruvate <=> L-Phenylalanine. L-Phenylalanine + 2-Oxoglutarate <=> Phenylpyruvate + L-Glutamate (R00694, EC 2.6.1.1, 2.6.1.9). Catalysed by aspartate aminotransferase: CHL67_04615; histidinol-phosphate aminotransferase: hisC (CHL67_04530).
* L-Phenylalanine => 2-Phenylacetamide. L-Phenylalanine + Oxygen <=> 2-Phenylacetamide + CO2 (R00698, EC 1.11.1.21). Catalysed by catalase-peroxidase: katG (CHL67_00675).

Name of this pathway: Phenylalanine metabolism - Prosthecochloris sp. GSB1
KEGG pathway pros00360
Class: Metabolism > Amino acid metabolism
